Organism: Actinomadura hallensis. Proteins placed by automatic annotation (unreviewed entries).

Sub-pathway: (S)-malate from isocitrate
Step 2 of 2: malate synthase (EC 2.3.3.9). Genes: FHX41_4050 (A0A543IIE6)
  glyoxylate + acetyl-CoA + H2O = (S)-malate + CoA + H(+) [RHEA:18181]

Pathway: glyoxylate cycle (carbohydrate metabolism) in Actinomadura hallensis.
